Organism: Candidatus Chloroploca asiatica. Proteins placed by automatic annotation (unreviewed entries).

Sub-pathway: L-serine from 3-phospho-D-glycerate
Step 1 of 3: phosphoglycerate dehydrogenase (EC 1.1.1.95); 2-oxoglutarate reductase (EC 1.1.1.399). Genes: A9Q02_00730 (A0A2H3LBI1)
  (2R)-3-phosphoglycerate + NAD(+) = 3-phosphooxypyruvate + NADH + H(+) [RHEA:12641]
  (R)-2-hydroxyglutarate + NAD(+) = 2-oxoglutarate + NADH + H(+) [RHEA:49612]
Step 2 of 3: phosphoserine transaminase (EC 2.6.1.52). Genes: serC (A9Q02_02585, A0A2H3L279)
  O-phospho-L-serine + 2-oxoglutarate = 3-phosphooxypyruvate + L-glutamate [RHEA:14329]
  4-(phosphooxy)-L-threonine + 2-oxoglutarate = (R)-3-hydroxy-2-oxo-4-phosphooxybutanoate + L-glutamate [RHEA:16573]

Pathway: L-serine biosynthesis (amino-acid biosynthesis) in Candidatus Chloroploca asiatica.
